A KEGG organism pathway
Organism: Microbacterium oxydans (Prokaryotes > Bacteria > Actinomycetota > Microbacterium)
The steps and any description are KEGG's general ones. This genome's genes are matched to them by orthology.

Interactions and regulation (reference wiring, genes placed by orthology)
- Vancomycin is linked to tcrY_1 (relation type not given).
- tcrY_1 activates tcrA_1 by phosphorylation.
- tcrA_1 induces expression of ddpX/yodJ.

Genes
- tcrY_1 (CVS54_00403): putative sensor histidine kinase TcrY [K18351; EC 2.7.13.3]
- tcrA_1 (CVS54_00404): Transcriptional regulatory protein TcrA [K18352]
- ddl (CVS54_00407): D-alanine--D-alanine ligase [K01921; EC 6.3.2.4]
- ddlA (CVS54_02046): D-alanine--D-alanine ligase [K01921; EC 6.3.2.4]
- alr_1 (CVS54_00406): Alanine racemase [K01775; EC 5.1.1.1]
- alr_2 (CVS54_00966): Alanine racemase [K01775; EC 5.1.1.1]
- alr_3 (CVS54_01771): Alanine racemase [K01775; EC 5.1.1.1]
- alr_4 (CVS54_01772): Alanine racemase [K01775; EC 5.1.1.1]
- murF (CVS54_01484): UDP-N-acetylmuramoyl-tripeptide--D-alanyl-D-alanine ligase [K01929; EC 6.3.2.10]
- mraY (CVS54_01485): Phospho-N-acetylmuramoyl-pentapeptide-transferase [K01000; EC 2.7.8.13]
- murG_1 (CVS54_01488): UDP-N-acetylglucosamine--N-acetylmuramyl-(pentapeptide) pyrophosphoryl-undecaprenol N-acetylglucosamine transferase [K02563; EC 2.4.1.227]
- ddpX (CVS54_00405): D-alanyl-D-alanine dipeptidase [K07260; EC 3.4.17.14]
- yodJ (CVS54_00584): Putative carboxypeptidase YodJ [K07260; EC 3.4.17.14]
- CVS54_02298: hypothetical protein [K18353]

This pathway is Vancomycin resistance - Microbacterium oxydans.
KEGG pathway moy01502
Class: Human Diseases > Drug resistance: antimicrobial

Vancomycin (VCM) is a glycopeptide antibiotic agent that inhibits the synthesis of peptidolgycan in the production of bacterial cell walls. It is active in most Gram-positive bacteria and acts by binding to the D-Ala-D-Ala C-terminus of pentapeptide, thus blocking the addition of subunits to the peptidoglycan backbone. The resistance to VCM was first described among enterococci in the late 1980s in Europe. Subsequently, vancomycin-resistant enteococci (VRE) have been observed in many countries. The genes encoding resistance are carried on plasmids that can tranfer themselves from cell to cell and on tranponsons that can jump from plamids to the chromosome. Up to now, at least six resistance operon types are characterized, namely VanA, VanB, VanC, VanD, VanE and VanG. The VanA and VanB operons are detected on plasmids or in the chromosome, whereas the rest are found in the chromosome. In addition, Streptomyces, which is non-pathogenic, non-glycopeptide-producing actinomycete, also shows high-level resistance to VCM. In Streptomyces, novel genes (vanK and vanJ) are characterized with no counterparts found in the resistance clusters of pathogenic bacteria. The expression of vancomycin resistance pathway is induced by the VanS-VanR two component system, and D-Ala-D-Lac or D-Ala-D-Ser dipsipeptides are formed in place of D-Ala-D-Ala dipeptide. Thus, VCM cannot bind to pentadepsipeptide[D-Lac] or pentadepsipeptide[D-Ser]. The D-Ala-D-Lac variation shows high levels of resistance to VCM, especially in VanA type, wheras the D-Ala-D-Ser variation shows low levels of resistance. The modified pepidoglycan can interact with cross-linking enzymes (PBPs), thus cell wall is successfully formed.
